Peptidoglycan recycling in Shinella kummerowiae

Class: Cell wall biogenesis. Proteins placed by automatic annotation (unreviewed entries).

Member: anhydro-N-acetylmuramic acid kinase (EC 2.7.1.170). Genes: anmK (GR138_13175, A0A6N8SC15)
  1,6-anhydro-N-acetyl-beta-muramate + ATP + H2O = N-acetyl-D-muramate 6-phosphate + ADP + H(+) [RHEA:24952]
